Organism: Vanilla planifolia
Source: MapMan bin assignment (PLAZA 5.0)

Genes assigned to this bin (2):
- HPP92_015419
- HPP92_026977

MapMan bin: Protein biosynthesis > ribosome biogenesis > large ribosomal subunit (LSU) > LSU processome > pre-60S ribosomal subunit nuclear export > export factor (MRT4)
Identifier: 17.1.2.2.2.6
Parent bin: Protein biosynthesis > ribosome biogenesis > large ribosomal subunit (LSU) > LSU processome > pre-60S ribosomal subunit nuclear export
